Regulon: C.cajan_14079 targets
Species: Cajanus cajan
Database: PlantRegMap
Method: promoter motif matches that lie in conserved elements or pass the FunTFBS conservation filter

Targets with a functional binding site (FunTFBS) (49):
C.cajan_27170, C.cajan_03976, C.cajan_18078, C.cajan_41651, C.cajan_32597, C.cajan_11114, C.cajan_20744, C.cajan_46271, C.cajan_05462, C.cajan_09697, C.cajan_20965, C.cajan_08487, C.cajan_26280, C.cajan_30351, C.cajan_10678, C.cajan_23189, C.cajan_11949, C.cajan_41441, C.cajan_30654, C.cajan_24852, C.cajan_10501, C.cajan_16722, C.cajan_22778, C.cajan_05939, C.cajan_07163,
C.cajan_05160, C.cajan_38611, C.cajan_29238, C.cajan_33510, C.cajan_37169, C.cajan_36281, C.cajan_12910, C.cajan_03978, C.cajan_08051, C.cajan_29165, C.cajan_45410, C.cajan_07189, C.cajan_04008, C.cajan_08179, C.cajan_39888, C.cajan_32310, C.cajan_23957, C.cajan_12370, C.cajan_21095, C.cajan_32087, C.cajan_03683, C.cajan_44031, C.cajan_46587, C.cajan_01634

Targets with a motif in a conserved element (364):
C.cajan_00023, C.cajan_00044, C.cajan_00170, C.cajan_00332, C.cajan_00333, C.cajan_00347, C.cajan_00411, C.cajan_00429, C.cajan_00789, C.cajan_00793, C.cajan_00839, C.cajan_01044, C.cajan_01050, C.cajan_01322, C.cajan_01550, C.cajan_01586, C.cajan_01638, C.cajan_01718, C.cajan_01801, C.cajan_01827, C.cajan_01876, C.cajan_01927, C.cajan_02151, C.cajan_02242, C.cajan_02448,
C.cajan_02496, C.cajan_03089, C.cajan_03156, C.cajan_03158, C.cajan_03332, C.cajan_03506, C.cajan_03553, C.cajan_03632, C.cajan_03652, C.cajan_03691, C.cajan_03769, C.cajan_04026, C.cajan_04052, C.cajan_04094, C.cajan_04123, C.cajan_04434, C.cajan_05040, C.cajan_05043, C.cajan_05060, C.cajan_05305, C.cajan_05321, C.cajan_05403, C.cajan_05542, C.cajan_05722, C.cajan_05732,
C.cajan_05894, C.cajan_05966, C.cajan_05970, C.cajan_05982, C.cajan_05983, C.cajan_05987, C.cajan_06625, C.cajan_06666, C.cajan_06705, C.cajan_06940, C.cajan_07002, C.cajan_07019, C.cajan_07022, C.cajan_07033, C.cajan_07043, C.cajan_07116, C.cajan_07209, C.cajan_07271, C.cajan_07333, C.cajan_07605, C.cajan_07730, C.cajan_07744, C.cajan_07754, C.cajan_08004, C.cajan_08039,
C.cajan_08098, C.cajan_08163, C.cajan_08346, C.cajan_08408, C.cajan_08435, C.cajan_08715, C.cajan_08858, C.cajan_08996, C.cajan_09195, C.cajan_09199, C.cajan_09330, C.cajan_09456, C.cajan_09769, C.cajan_09875, C.cajan_10088, C.cajan_10114, C.cajan_10207, C.cajan_10286, C.cajan_10772, C.cajan_10809, C.cajan_10942, C.cajan_11004, C.cajan_11040, C.cajan_11290, C.cajan_11698,
C.cajan_11835, C.cajan_11841, C.cajan_12063, C.cajan_12390, C.cajan_12441, C.cajan_12484, C.cajan_12486, C.cajan_12503, C.cajan_12625, C.cajan_12650, C.cajan_12691, C.cajan_12774, C.cajan_12810, C.cajan_13005, C.cajan_13017, C.cajan_13031, C.cajan_13162, C.cajan_13246, C.cajan_13313, C.cajan_13368, C.cajan_13651, C.cajan_13679, C.cajan_14254, C.cajan_14467, C.cajan_14689,
C.cajan_14712, C.cajan_15208, C.cajan_15220, C.cajan_15325, C.cajan_15346, C.cajan_15360, C.cajan_15416, C.cajan_15532, C.cajan_15556, C.cajan_15754, C.cajan_15763, C.cajan_15849, C.cajan_15929, C.cajan_15965, C.cajan_15996, C.cajan_16338, C.cajan_16381, C.cajan_16458, C.cajan_16492, C.cajan_16600, C.cajan_16901, C.cajan_16917, C.cajan_16918, C.cajan_16997, C.cajan_17079,
C.cajan_17101, C.cajan_17234, C.cajan_17235, C.cajan_17425, C.cajan_17647, C.cajan_17862, C.cajan_17878, C.cajan_18114, C.cajan_18215, C.cajan_18304, C.cajan_18502, C.cajan_18536, C.cajan_18649, C.cajan_18769, C.cajan_18824, C.cajan_18840, C.cajan_18853, C.cajan_18871, C.cajan_18875, C.cajan_18889, C.cajan_18979, C.cajan_19008, C.cajan_19047, C.cajan_19048, C.cajan_19287,
C.cajan_19360, C.cajan_19400, C.cajan_19401, C.cajan_19442, C.cajan_19629, C.cajan_19800, C.cajan_19866, C.cajan_19884, C.cajan_19910, C.cajan_19916, C.cajan_20105, C.cajan_20118, C.cajan_20544, C.cajan_20689, C.cajan_20988, C.cajan_21016, C.cajan_21311, C.cajan_21316, C.cajan_21481, C.cajan_21507, C.cajan_21641, C.cajan_21681, C.cajan_21718, C.cajan_21820, C.cajan_22069,
C.cajan_22430, C.cajan_22477, C.cajan_22489, C.cajan_22528, C.cajan_22529, C.cajan_22611, C.cajan_22782, C.cajan_22784, C.cajan_22786, C.cajan_22788, C.cajan_22807, C.cajan_23145, C.cajan_23276, C.cajan_23366, C.cajan_23378, C.cajan_23882, C.cajan_24055, C.cajan_24072, C.cajan_24084, C.cajan_24148, C.cajan_24362, C.cajan_24490, C.cajan_24652, C.cajan_24671, C.cajan_24772,
C.cajan_24776, C.cajan_24870, C.cajan_24999, C.cajan_25059, C.cajan_25141, C.cajan_25334, C.cajan_25871, C.cajan_25976, C.cajan_26197, C.cajan_26201, C.cajan_26569, C.cajan_26826, C.cajan_26851, C.cajan_26868, C.cajan_27180, C.cajan_27202, C.cajan_27223, C.cajan_27302, C.cajan_27644, C.cajan_27920, C.cajan_27937, C.cajan_28047, C.cajan_28134, C.cajan_28210, C.cajan_28871,
C.cajan_29000, C.cajan_29311, C.cajan_29377, C.cajan_29457, C.cajan_29912, C.cajan_30334, C.cajan_30378, C.cajan_30432, C.cajan_30483, C.cajan_30639, C.cajan_30946, C.cajan_31003, C.cajan_31325, C.cajan_31654, C.cajan_31666, C.cajan_31673, C.cajan_31740, C.cajan_31915, C.cajan_31962, C.cajan_31969, C.cajan_32117, C.cajan_32145, C.cajan_32206, C.cajan_32277, C.cajan_32469,
C.cajan_32653, C.cajan_32877, C.cajan_32960, C.cajan_32961, C.cajan_33215, C.cajan_33311, C.cajan_33325, C.cajan_33373, C.cajan_33567, C.cajan_33667, C.cajan_33869, C.cajan_33924, C.cajan_34053, C.cajan_34102, C.cajan_34204, C.cajan_34219, C.cajan_34273, C.cajan_34666, C.cajan_34953, C.cajan_35152, C.cajan_35201, C.cajan_35302, C.cajan_35450, C.cajan_35549, C.cajan_36097,
C.cajan_36126, C.cajan_36151, C.cajan_36153, C.cajan_36398, C.cajan_36436, C.cajan_36484, C.cajan_36707, C.cajan_36780, C.cajan_36785, C.cajan_36825, C.cajan_37348, C.cajan_37540, C.cajan_37779, C.cajan_37994, C.cajan_38121, C.cajan_38267, C.cajan_38314, C.cajan_38326, C.cajan_38402, C.cajan_38403, C.cajan_38487, C.cajan_38884, C.cajan_38966, C.cajan_39059, C.cajan_39104,
C.cajan_39187, C.cajan_39193, C.cajan_39352, C.cajan_39371, C.cajan_39518, C.cajan_39686, C.cajan_39754, C.cajan_39759, C.cajan_39984, C.cajan_39985, C.cajan_40077, C.cajan_40264, C.cajan_40829, C.cajan_41431, C.cajan_41442, C.cajan_41601, C.cajan_41970, C.cajan_42068, C.cajan_42224, C.cajan_42381, C.cajan_42907, C.cajan_42911, C.cajan_43212, C.cajan_43382, C.cajan_44293,
C.cajan_44370, C.cajan_44519, C.cajan_44560, C.cajan_44969, C.cajan_45481, C.cajan_45515, C.cajan_45543, C.cajan_45853, C.cajan_46307, C.cajan_46364, C.cajan_46462, C.cajan_46763, C.cajan_46802, C.cajan_47870
